Clusters of the STRING functional association network
Organism: Strongylocentrotus purpuratus

Mixed, incl. FAR-17a/AIG1-like protein, and Regulation of action potential: W4XEZ8_STRPU, W4XLH4_STRPU, W4Y2F5_STRPU, W4Y4N3_STRPU, W4YAM9_STRPU, W4YK53_STRPU, W4YQ69_STRPU, W4Z047_STRPU, W4Z4U3_STRPU, W4Z9T8_STRPU
FAR-17a/AIG1-like protein, and Negative regulation of signal transduction by p53 class mediator: W4XLH4_STRPU, W4Y2F5_STRPU, W4YK53_STRPU, W4YQ69_STRPU, W4Z4U3_STRPU
Mixed, incl. Regulation of mitochondrial depolarization, and Negative regulation of protein neddylation: W4XVQ8_STRPU, W4XW96_STRPU, W4YGC7_STRPU, W4YHS1_STRPU, W4YQY3_STRPU, W4Z839_STRPU, W4ZDP2_STRPU
Mostly uncharacterized, incl. Microtubule nucleation, and Laminin EGF-like domain: W4X9W8_STRPU, W4XBZ5_STRPU, W4XCM5_STRPU, W4XCZ8_STRPU, W4XDL1_STRPU, W4XEX9_STRPU, W4XH25_STRPU, W4XH44_STRPU, W4XH86_STRPU, W4XKJ8_STRPU, W4XLU4_STRPU, W4XM39_STRPU, W4XRS4_STRPU, W4XS31_STRPU, W4XWR7_STRPU, W4XY87_STRPU, W4XYD0_STRPU, W4XYE5_STRPU, W4XZU5_STRPU, W4XZY2_STRPU, W4Y0Z7_STRPU, W4Y1A4_STRPU, W4Y2B3_STRPU, W4Y535_STRPU, W4Y6C8_STRPU, W4Y6U8_STRPU, W4Y6W1_STRPU, W4Y7F8_STRPU, W4Y8H9_STRPU, W4Y8N4_STRPU, W4Y8Y2_STRPU, W4YEJ0_STRPU, W4YK19_STRPU, W4YKV8_STRPU, W4YKV9_STRPU, W4YLX9_STRPU, W4YM24_STRPU, W4YQC3_STRPU, W4YQD0_STRPU, W4YQU5_STRPU, W4YRV3_STRPU, W4YSQ5_STRPU, W4Z0J2_STRPU, W4Z2W3_STRPU, W4Z4N9_STRPU, W4Z663_STRPU, W4Z785_STRPU, W4Z8L7_STRPU, W4ZA03_STRPU, W4ZBQ5_STRPU, W4ZC60_STRPU, W4ZD02_STRPU, W4ZD15_STRPU, W4ZDB2_STRPU, W4ZDB3_STRPU, W4ZDX0_STRPU, W4ZFL4_STRPU, W4ZHJ9_STRPU, W4ZJ29_STRPU
Mostly uncharacterized, incl. Laminin EGF-like domain, and AMMECR1: W4X9W8_STRPU, W4XBZ5_STRPU, W4XCM5_STRPU, W4XCZ8_STRPU, W4XDL1_STRPU, W4XEX9_STRPU, W4XH25_STRPU, W4XH44_STRPU, W4XH86_STRPU, W4XKJ8_STRPU, W4XLU4_STRPU, W4XM39_STRPU, W4XRS4_STRPU, W4XS31_STRPU, W4XWR7_STRPU, W4XY87_STRPU, W4XYD0_STRPU, W4XYE5_STRPU, W4XZY2_STRPU, W4Y0Z7_STRPU, W4Y1A4_STRPU, W4Y2B3_STRPU, W4Y535_STRPU, W4Y6C8_STRPU, W4Y6U8_STRPU, W4Y7F8_STRPU, W4Y8H9_STRPU, W4Y8N4_STRPU, W4Y8Y2_STRPU, W4YEJ0_STRPU, W4YK19_STRPU, W4YKV8_STRPU, W4YKV9_STRPU, W4YLX9_STRPU, W4YM24_STRPU, W4YQC3_STRPU, W4YQD0_STRPU, W4YQU5_STRPU, W4YRV3_STRPU, W4YSQ5_STRPU, W4Z0J2_STRPU, W4Z2W3_STRPU, W4Z4N9_STRPU, W4Z663_STRPU, W4Z785_STRPU, W4Z8L7_STRPU, W4ZA03_STRPU, W4ZC60_STRPU, W4ZD02_STRPU, W4ZD15_STRPU, W4ZDB2_STRPU, W4ZDX0_STRPU, W4ZFL4_STRPU, W4ZJ29_STRPU
Mostly uncharacterized, incl. AMMECR1, and Laminin EGF-like domain: W4X9W8_STRPU, W4XBZ5_STRPU, W4XCM5_STRPU, W4XCZ8_STRPU, W4XDL1_STRPU, W4XEX9_STRPU, W4XH25_STRPU, W4XH44_STRPU, W4XH86_STRPU, W4XKJ8_STRPU, W4XLU4_STRPU, W4XM39_STRPU, W4XRS4_STRPU, W4XWR7_STRPU, W4XY87_STRPU, W4XYD0_STRPU, W4XYE5_STRPU, W4XZY2_STRPU, W4Y0Z7_STRPU, W4Y1A4_STRPU, W4Y2B3_STRPU, W4Y535_STRPU, W4Y6C8_STRPU, W4Y6U8_STRPU, W4Y7F8_STRPU, W4Y8H9_STRPU, W4Y8N4_STRPU, W4Y8Y2_STRPU, W4YEJ0_STRPU, W4YK19_STRPU, W4YKV9_STRPU, W4YM24_STRPU, W4YQC3_STRPU, W4YQD0_STRPU, W4YQU5_STRPU, W4YRV3_STRPU, W4Z0J2_STRPU, W4Z2W3_STRPU, W4Z663_STRPU, W4Z785_STRPU, W4Z8L7_STRPU, W4ZA03_STRPU, W4ZC60_STRPU, W4ZD02_STRPU, W4ZD15_STRPU, W4ZDB2_STRPU, W4ZDX0_STRPU, W4ZFL4_STRPU, W4ZJ29_STRPU
Mostly uncharacterized, incl. AMMECR1, and Laminin EGF domain: W4X9W8_STRPU, W4XBZ5_STRPU, W4XCZ8_STRPU, W4XDL1_STRPU, W4XEX9_STRPU, W4XH25_STRPU, W4XH86_STRPU, W4XKJ8_STRPU, W4XLU4_STRPU, W4XRS4_STRPU, W4XWR7_STRPU, W4XZY2_STRPU, W4Y2B3_STRPU, W4Y6U8_STRPU, W4Y8Y2_STRPU, W4YKV9_STRPU, W4YM24_STRPU, W4YQC3_STRPU, W4YQD0_STRPU, W4YQU5_STRPU, W4Z0J2_STRPU, W4Z2W3_STRPU, W4ZA03_STRPU, W4ZC60_STRPU, W4ZD02_STRPU, W4ZDB2_STRPU, W4ZDX0_STRPU
Mixed, incl. AMMECR1, and Scavenger mRNA decapping enzyme C-term binding: W4XCZ8_STRPU, W4XEX9_STRPU, W4XLU4_STRPU, W4XWR7_STRPU, W4XZY2_STRPU, W4Y6U8_STRPU, W4Y8Y2_STRPU, W4YKV9_STRPU, W4YM24_STRPU, W4YQD0_STRPU, W4YQU5_STRPU, W4Z0J2_STRPU, W4ZA03_STRPU, W4ZDB2_STRPU, W4ZDX0_STRPU
Mixed, incl. AMMECR1, and Scavenger mRNA decapping enzyme C-term binding: W4XEX9_STRPU, W4XLU4_STRPU, W4XWR7_STRPU, W4XZY2_STRPU, W4Y6U8_STRPU, W4Y8Y2_STRPU, W4YM24_STRPU, W4YQD0_STRPU, W4Z0J2_STRPU, W4ZDX0_STRPU
AMMECR1, and ERBB2 Regulates Cell Motility: W4XWR7_STRPU, W4Y6U8_STRPU, W4Y8Y2_STRPU, W4YM24_STRPU, W4Z0J2_STRPU
Mixed, incl. Laminin EGF domain, and Cell-substrate junction assembly: W4X9W8_STRPU, W4XBZ5_STRPU, W4XH25_STRPU, W4XH86_STRPU, W4XKJ8_STRPU, W4XRS4_STRPU, W4Y2B3_STRPU, W4YQC3_STRPU, W4Z2W3_STRPU, W4ZC60_STRPU, W4ZD02_STRPU
Mixed, incl. Laminin EGF domain, and Cell-substrate junction assembly: W4XH25_STRPU, W4XRS4_STRPU, W4Y2B3_STRPU, W4YQC3_STRPU, W4ZC60_STRPU, W4ZD02_STRPU
Mixed, incl. Microtubule plus-end binding, and Basal cortex: W4X9Q1_STRPU, W4X9Q2_STRPU, W4X9Q4_STRPU, W4XAC5_STRPU, W4XCP9_STRPU, W4XFP2_STRPU, W4XIJ6_STRPU, W4XIN7_STRPU, W4XX91_STRPU, W4Y0F3_STRPU, W4Y3G9_STRPU, W4Y454_STRPU, W4Y4E7_STRPU, W4Y7L8_STRPU, W4YDR5_STRPU, W4YFR7_STRPU, W4YJI9_STRPU, W4YKH4_STRPU, W4YME0_STRPU, W4YQ65_STRPU, W4Z046_STRPU, W4Z223_STRPU, W4Z3U4_STRPU, W4Z4Z3_STRPU, W4Z5I5_STRPU, W4ZC82_STRPU, W4ZCZ4_STRPU, W4ZE68_STRPU, W4ZE88_STRPU, W4ZHG9_STRPU, W4ZIV6_STRPU, W4ZJ47_STRPU
Mixed, incl. Microtubule nucleation, and Protein localization to cilium: W4XCM5_STRPU, W4XH44_STRPU, W4XM39_STRPU, W4XY87_STRPU, W4XYD0_STRPU, W4XYE5_STRPU, W4Y0Z7_STRPU, W4Y1A4_STRPU, W4Y535_STRPU, W4Y6C8_STRPU, W4Y7F8_STRPU, W4Y8H9_STRPU, W4Y8N4_STRPU, W4YEJ0_STRPU, W4YK19_STRPU, W4YRV3_STRPU, W4Z663_STRPU, W4Z785_STRPU, W4Z8L7_STRPU, W4ZD15_STRPU, W4ZFL4_STRPU, W4ZJ29_STRPU
Mixed, incl. Protein localization to cilium, and Repeats in THEG (testicular haploid expressed gene) and several fly proteins.: W4XCM5_STRPU, W4XH44_STRPU, W4XM39_STRPU, W4Y0Z7_STRPU, W4Y1A4_STRPU, W4Y535_STRPU, W4Y7F8_STRPU, W4Y8H9_STRPU, W4YEJ0_STRPU, W4YK19_STRPU, W4YRV3_STRPU, W4Z663_STRPU, W4Z785_STRPU, W4Z8L7_STRPU, W4ZD15_STRPU, W4ZFL4_STRPU, W4ZJ29_STRPU
Mixed, incl. Microtubule plus-end binding, and Skeletal muscle contraction: W4X9Q1_STRPU, W4XAC5_STRPU, W4XCP9_STRPU, W4XFP2_STRPU, W4XIJ6_STRPU, W4Y0F3_STRPU, W4Y3G9_STRPU, W4Y454_STRPU, W4Y4E7_STRPU, W4Y7L8_STRPU, W4YDR5_STRPU, W4YFR7_STRPU, W4YJI9_STRPU, W4YKH4_STRPU, W4YME0_STRPU, W4YQ65_STRPU, W4Z046_STRPU, W4Z223_STRPU, W4Z3U4_STRPU, W4Z4Z3_STRPU, W4Z5I5_STRPU, W4ZC82_STRPU, W4ZE68_STRPU, W4ZE88_STRPU, W4ZHG9_STRPU, W4ZIV6_STRPU, W4ZJ47_STRPU
Mixed, incl. Repeats in THEG (testicular haploid expressed gene) and several fly proteins., and Protein localization to cilium: W4XCM5_STRPU, W4XH44_STRPU, W4XM39_STRPU, W4Y0Z7_STRPU, W4Y1A4_STRPU, W4Y7F8_STRPU, W4YEJ0_STRPU, W4YRV3_STRPU, W4Z663_STRPU, W4Z8L7_STRPU, W4ZD15_STRPU, W4ZFL4_STRPU
Mixed, incl. Repeats in THEG (testicular haploid expressed gene) and several fly proteins., and Protein localization to cilium: W4XM39_STRPU, W4Y1A4_STRPU, W4Y7F8_STRPU, W4YRV3_STRPU, W4Z8L7_STRPU, W4ZD15_STRPU, W4ZFL4_STRPU
Mixed, incl. Microtubule plus-end binding, and Basal cortex: W4X9Q1_STRPU, W4XAC5_STRPU, W4XCP9_STRPU, W4XFP2_STRPU, W4XIJ6_STRPU, W4Y0F3_STRPU, W4Y3G9_STRPU, W4Y7L8_STRPU, W4YDR5_STRPU, W4YJI9_STRPU, W4YKH4_STRPU, W4YME0_STRPU, W4YQ65_STRPU, W4Z046_STRPU, W4Z223_STRPU, W4Z3U4_STRPU, W4Z4Z3_STRPU, W4ZE68_STRPU, W4ZE88_STRPU, W4ZHG9_STRPU, W4ZIV6_STRPU, W4ZJ47_STRPU
Mixed, incl. Microtubule plus end polymerase, and Protein localization to microtubule: W4XIJ6_STRPU, W4Y7L8_STRPU, W4YDR5_STRPU, W4YJI9_STRPU, W4YQ65_STRPU, W4Z046_STRPU, W4Z3U4_STRPU, W4ZE88_STRPU, W4ZHG9_STRPU, W4ZIV6_STRPU, W4ZJ47_STRPU
Microtubule plus end polymerase, and Protein localization to microtubule: W4Z3U4_STRPU, W4ZE88_STRPU, W4ZHG9_STRPU, W4ZIV6_STRPU, W4ZJ47_STRPU
DDE transposase sub-family, and hAT family C-terminal dimerisation region: W4XAD9_STRPU, W4XNW3_STRPU, W4XPS6_STRPU, W4XS63_STRPU, W4XS97_STRPU, W4XW95_STRPU, W4Y8S2_STRPU, W4Y8S3_STRPU, W4Y8S4_STRPU, W4YE24_STRPU, W4YGR6_STRPU, W4YGY2_STRPU, W4YMK6_STRPU, W4YN88_STRPU, W4YPL5_STRPU, W4YQS7_STRPU, W4YSS7_STRPU, W4YW53_STRPU, W4Z2I0_STRPU, W4Z2S2_STRPU, W4Z3A9_STRPU, W4Z5J0_STRPU, W4Z5Y3_STRPU, W4Z8C6_STRPU, W4Z8C7_STRPU, W4ZC58_STRPU, W4ZGG5_STRPU, W4ZJ26_STRPU, W4ZKV9_STRPU
hAT family C-terminal dimerisation region, and BED zinc finger: W4XAD9_STRPU, W4XPS6_STRPU, W4Y8S2_STRPU, W4Y8S3_STRPU, W4Y8S4_STRPU, W4YE24_STRPU, W4YGY2_STRPU, W4YMK6_STRPU, W4YN88_STRPU, W4YQS7_STRPU, W4YSS7_STRPU, W4Z2I0_STRPU, W4Z2S2_STRPU, W4Z5J0_STRPU, W4Z8C6_STRPU, W4Z8C7_STRPU
Mixed, incl. BED zinc finger, and Putative DNA-binding domain in centromere protein B, mouse jerky and transposases.: W4XPS6_STRPU, W4Y8S4_STRPU, W4YGY2_STRPU, W4YMK6_STRPU, W4Z8C7_STRPU
BED zinc finger, and BED zinc finger: W4XAD9_STRPU, W4Y8S3_STRPU, W4YE24_STRPU, W4YN88_STRPU, W4Z8C6_STRPU
DDE transposase sub-family: W4XS63_STRPU, W4XS97_STRPU, W4YGR6_STRPU, W4YW53_STRPU, W4Z3A9_STRPU, W4ZC58_STRPU
Bile acid transmembrane transporter activity, and BLOC complex: W4XBN4_STRPU, W4XCU7_STRPU, W4XDC6_STRPU, W4XHY7_STRPU, W4XI79_STRPU, W4XKH7_STRPU, W4XLK5_STRPU, W4XST8_STRPU, W4XTD5_STRPU, W4XUZ5_STRPU, W4XWU5_STRPU, W4XYC5_STRPU, W4Y2D8_STRPU, W4Y778_STRPU, W4YA24_STRPU, W4YBC9_STRPU, W4YBE3_STRPU, W4YE63_STRPU, W4YEF4_STRPU, W4YEF5_STRPU, W4YEF7_STRPU, W4YHX5_STRPU, W4YJ35_STRPU, W4YLC5_STRPU, W4YMZ8_STRPU, W4YQP7_STRPU, W4YTZ8_STRPU, W4YUV7_STRPU, W4YVS4_STRPU, W4YWT3_STRPU, W4YX40_STRPU, W4YXV2_STRPU, W4YYZ6_STRPU, W4Z260_STRPU, W4Z2M0_STRPU, W4Z4K6_STRPU, W4Z568_STRPU, W4Z569_STRPU, W4Z594_STRPU, W4Z5M9_STRPU, W4Z6K3_STRPU, W4Z9P5_STRPU, W4ZC72_STRPU, W4ZC95_STRPU, W4ZD08_STRPU, W4ZD10_STRPU, W4ZDT1_STRPU, W4ZE60_STRPU, W4ZK81_STRPU
Bile acid transmembrane transporter activity, and BLOC complex: W4XBN4_STRPU, W4XCU7_STRPU, W4XHY7_STRPU, W4XI79_STRPU, W4XKH7_STRPU, W4XLK5_STRPU, W4XST8_STRPU, W4XTD5_STRPU, W4XUZ5_STRPU, W4XWU5_STRPU, W4XYC5_STRPU, W4Y2D8_STRPU, W4YA24_STRPU, W4YBC9_STRPU, W4YE63_STRPU, W4YEF4_STRPU, W4YEF5_STRPU, W4YEF7_STRPU, W4YHX5_STRPU, W4YJ35_STRPU, W4YLC5_STRPU, W4YMZ8_STRPU, W4YQP7_STRPU, W4YTZ8_STRPU, W4YUV7_STRPU, W4YVS4_STRPU, W4YWT3_STRPU, W4YX40_STRPU, W4YXV2_STRPU, W4YYZ6_STRPU, W4Z260_STRPU, W4Z2M0_STRPU, W4Z4K6_STRPU, W4Z594_STRPU, W4Z5M9_STRPU, W4Z6K3_STRPU, W4Z9P5_STRPU, W4ZC72_STRPU, W4ZC95_STRPU, W4ZD08_STRPU, W4ZD10_STRPU, W4ZDT1_STRPU, W4ZE60_STRPU, W4ZK81_STRPU
Sodium Bile acid symporter family, and BLOC complex: W4XBN4_STRPU, W4XCU7_STRPU, W4XHY7_STRPU, W4XI79_STRPU, W4XKH7_STRPU, W4XLK5_STRPU, W4XST8_STRPU, W4XTD5_STRPU, W4XUZ5_STRPU, W4XWU5_STRPU, W4XYC5_STRPU, W4Y2D8_STRPU, W4YA24_STRPU, W4YE63_STRPU, W4YEF4_STRPU, W4YEF5_STRPU, W4YEF7_STRPU, W4YHX5_STRPU, W4YJ35_STRPU, W4YLC5_STRPU, W4YMZ8_STRPU, W4YQP7_STRPU, W4YTZ8_STRPU, W4YVS4_STRPU, W4YWT3_STRPU, W4YX40_STRPU, W4YXV2_STRPU, W4YYZ6_STRPU, W4Z260_STRPU, W4Z2M0_STRPU, W4Z4K6_STRPU, W4Z594_STRPU, W4Z5M9_STRPU, W4Z9P5_STRPU, W4ZC72_STRPU, W4ZD08_STRPU, W4ZD10_STRPU, W4ZDT1_STRPU, W4ZE60_STRPU
Sodium Bile acid symporter family: W4XHY7_STRPU, W4XI79_STRPU, W4XKH7_STRPU, W4XST8_STRPU, W4XUZ5_STRPU, W4XWU5_STRPU, W4Y2D8_STRPU, W4YA24_STRPU, W4YEF4_STRPU, W4YEF5_STRPU, W4YEF7_STRPU, W4YJ35_STRPU, W4YLC5_STRPU, W4YMZ8_STRPU, W4YQP7_STRPU, W4YXV2_STRPU, W4Z260_STRPU, W4Z2M0_STRPU, W4Z4K6_STRPU, W4Z9P5_STRPU, W4ZD08_STRPU, W4ZD10_STRPU, W4ZDT1_STRPU, W4ZE60_STRPU
Sodium Bile acid symporter family: W4XI79_STRPU, W4XKH7_STRPU, W4XUZ5_STRPU, W4XWU5_STRPU, W4YA24_STRPU, W4YEF4_STRPU, W4YEF5_STRPU, W4YEF7_STRPU, W4YMZ8_STRPU, W4YQP7_STRPU, W4YXV2_STRPU, W4Z260_STRPU, W4Z2M0_STRPU, W4Z4K6_STRPU, W4ZD08_STRPU, W4ZD10_STRPU, W4ZDT1_STRPU, W4ZE60_STRPU
Sodium Bile acid symporter family: W4XI79_STRPU, W4XKH7_STRPU, W4XWU5_STRPU, W4YA24_STRPU, W4YEF4_STRPU, W4YEF7_STRPU, W4YMZ8_STRPU, W4Z260_STRPU, W4Z2M0_STRPU, W4ZD08_STRPU, W4ZDT1_STRPU, W4ZE60_STRPU
Sodium Bile acid symporter family: W4XI79_STRPU, W4XKH7_STRPU, W4YEF7_STRPU, W4Z260_STRPU, W4Z2M0_STRPU, W4ZD08_STRPU, W4ZE60_STRPU
BLOC complex, and BORC complex: W4XBN4_STRPU, W4XCU7_STRPU, W4XLK5_STRPU, W4XTD5_STRPU, W4XYC5_STRPU, W4YE63_STRPU, W4YHX5_STRPU, W4YTZ8_STRPU, W4YVS4_STRPU, W4YWT3_STRPU, W4YX40_STRPU, W4YYZ6_STRPU, W4Z594_STRPU, W4Z5M9_STRPU, W4ZC72_STRPU
BLOC complex: W4XCU7_STRPU, W4XLK5_STRPU, W4XTD5_STRPU, W4XYC5_STRPU, W4YHX5_STRPU, W4YTZ8_STRPU, W4YVS4_STRPU, W4Z594_STRPU, W4Z5M9_STRPU, W4ZC72_STRPU
BLOC-1 complex: W4XCU7_STRPU, W4YHX5_STRPU, W4YVS4_STRPU, W4Z594_STRPU, W4Z5M9_STRPU
Mostly uncharacterized, incl. Sin3-type complex, and Tube lumen cavitation: W4X9J3_STRPU, W4XAD4_STRPU, W4XB75_STRPU, W4XCC0_STRPU, W4XLI3_STRPU, W4XSW2_STRPU, W4Y0W9_STRPU, W4Y1E7_STRPU, W4Y3C6_STRPU, W4Y6E5_STRPU, W4YFC2_STRPU, W4YGU9_STRPU, W4YIQ1_STRPU, W4YKT1_STRPU, W4YNK0_STRPU, W4YPT7_STRPU, W4YPW3_STRPU, W4YXT8_STRPU, W4YYN0_STRPU, W4YZM6_STRPU, W4YZV3_STRPU, W4Z404_STRPU, W4Z4D1_STRPU, W4Z8B9_STRPU, W4Z9B0_STRPU, W4ZAB7_STRPU, W4ZCR8_STRPU
Mixed, incl. Sin3-type complex, and Alternative splicing regulator: W4XAD4_STRPU, W4XB75_STRPU, W4Y6E5_STRPU, W4YFC2_STRPU, W4YGU9_STRPU, W4YKT1_STRPU, W4YNK0_STRPU, W4YPW3_STRPU, W4YXT8_STRPU, W4YZV3_STRPU, W4Z404_STRPU, W4Z4D1_STRPU, W4Z8B9_STRPU, W4Z9B0_STRPU
Mixed, incl. Alternative splicing regulator, and Sfi1 spindle body protein: W4XAD4_STRPU, W4Y6E5_STRPU, W4YGU9_STRPU, W4YNK0_STRPU, W4YPW3_STRPU, W4Z404_STRPU
Histone deacetylase complex subunit SAP130 C-terminus, and Positive regulation of protein deacetylation: W4XB75_STRPU, W4YFC2_STRPU, W4YKT1_STRPU, W4YXT8_STRPU, W4Z9B0_STRPU
